Evi5l
Organism: Mus musculus (translated from human by orthology)
Evidence: text mining, prediction, high-throughput screens or automatic expansion of pathway diagrams; not curated as such by hand
Identifier: H3BKQ3

Text-mined or predicted regulation:
- Fos (Protein c-Fos) regulates transcription of Evi5l [ENCODE-proximal, PAZAR, DoRothEA confidence D; PMID 20139302]
- Transcription factors without a cited paper, each regulates transcription of Evi5l: Atf1, Atf7, Cebpz, Crem, E2f6, Gm28047, Klf5, Nrf1, Rfx1, Rfx5, Thap1, Zkscan1 [ReMap, DoRothEA confidence D]; Ctcf, Ets1, Hnf4a, Mitf, Tfap2c, Znf263 [PAZAR, DoRothEA confidence D]; E2f1 [ARACNe-GTEx, HOCOMOCO, PAZAR, DoRothEA confidence B]; Egr1 [PAZAR, ReMap, DoRothEA confidence B]; Irf3, Nfya [ENCODE-proximal, ReMap, DoRothEA confidence D]; Prdm1 [JASPAR, ReMap, DoRothEA confidence C]; Sp1, Sp2 [ENCODE-proximal]